Histamine N-methyltransferase (HNMT, UniProt Q29RR4)

Organism: Bos taurus
EC: 2.1.1.8

Function
Inactivates histamine by N-methylation. Plays an important role in degrading histamine and in regulating the airway response to histamine.

Reactions catalysed
S-Adenosylmethionine + Histamine => S-Adenosylhomocysteine + 1-Methylhistamine